# Cysteine and methionine metabolism - Stenotrophomonas sp. KCTC 12332
KEGG pathway stek00270
Organism: Stenotrophomonas sp. KCTC 12332 (Prokaryotes > Bacteria > other Gammaproteobacteria > Stenotrophomonas)
Derived from the reference map by orthology, which does not show that the pathway is active here.
Class: Metabolism > Amino acid metabolism

## Methionine salvage pathway (module M00034, complete in this genome)
1) L-Methionine => S-Adenosyl-L-methionine. Orthophosphate + Diphosphate + S-Adenosyl-L-methionine <=> ATP + L-Methionine + H2O (R00177, EC 2.5.1.6). Catalysed by S-adenosylmethionine synthetase: AXG53_14160.
2) S-Adenosyl-L-methionine => S-Adenosylmethioninamine. S-Adenosyl-L-methionine + H+ <=> S-Adenosylmethioninamine + CO2 (R00178, EC 4.1.1.50). Catalysed by S-adenosylmethionine decarboxylase: AXG53_15725.
3) S-Adenosylmethioninamine => 5'-Methylthioadenosine. S-Adenosylmethioninamine + Putrescine <=> 5'-Methylthioadenosine + Spermidine (R01920, EC 2.5.1.16). Catalysed by spermidine synthase: AXG53_07950.
4) 5'-Methylthioadenosine => 5-Methylthio-D-ribose. Reaction R01401. No gene is listed for this step.
5) 5-Methylthio-D-ribose => S-Methyl-5-thio-D-ribose 1-phosphate. Reaction R04143. No gene is listed for this step.
- Alternative to steps 4-5: 5'-Methylthioadenosine => S-Methyl-5-thio-D-ribose 1-phosphate. 5'-Methylthioadenosine + Orthophosphate <=> Adenine + S-Methyl-5-thio-D-ribose 1-phosphate (R01402, EC 2.4.2.28). Catalysed by purine-nucleoside/S-methyl-5'-thioadenosine phosphorylase / adenosine deaminase: AXG53_04825.
6) S-Methyl-5-thio-D-ribose 1-phosphate <=> S-Methyl-5-thio-D-ribulose 1-phosphate (R04420, EC 5.3.1.23). Catalysed by methylthioribose-1-phosphate isomerase: AXG53_01200.
7) S-Methyl-5-thio-D-ribulose 1-phosphate => 2,3-Diketo-5-methylthiopentyl-1-phosphate. S-Methyl-5-thio-D-ribulose 1-phosphate <=> 2,3-Diketo-5-methylthiopentyl-1-phosphate + H2O (R07392, EC 4.2.1.109). Catalysed by methylthioribulose-1-phosphate dehydratase: AXG53_09215.
8) 2,3-Diketo-5-methylthiopentyl-1-phosphate => 2-Hydroxy-3-keto-5-methylthiopentenyl-1-phosphate. Reaction R07393. No gene is listed for this step.
9) 2-Hydroxy-3-keto-5-methylthiopentenyl-1-phosphate => 1,2-Dihydroxy-5-(methylthio)pent-1-en-3-one. Reaction R07394. No gene is listed for this step.
- Alternative to steps 8-9: 2,3-Diketo-5-methylthiopentyl-1-phosphate => 1,2-Dihydroxy-5-(methylthio)pent-1-en-3-one. 2,3-Diketo-5-methylthiopentyl-1-phosphate + H2O <=> 1,2-Dihydroxy-5-(methylthio)pent-1-en-3-one + Orthophosphate (R07395, EC 3.1.3.77). Catalysed by enolase-phosphatase E1: AXG53_09225.
10) 1,2-Dihydroxy-5-(methylthio)pent-1-en-3-one => 4-Methylthio-2-oxobutanoic acid. 1,2-Dihydroxy-5-(methylthio)pent-1-en-3-one + Oxygen <=> 4-Methylthio-2-oxobutanoic acid + Formate (R07364, EC 1.13.11.54). Catalysed by 1,2-dihydroxy-3-keto-5-methylthiopentene dioxygenase: AXG53_09220.
11) 4-Methylthio-2-oxobutanoic acid => L-Methionine. 4-Methylthio-2-oxobutanoic acid + L-Glutamate <=> L-Methionine + 2-Oxoglutarate (R07396, EC 2.6.1.57). Catalysed by aromatic-amino-acid transaminase: AXG53_17800.

## Methionine degradation (module M00035, complete in this genome)
1) L-Methionine => S-Adenosyl-L-methionine. Reaction R00177 (AXG53_14160), as in step 1 of module M00034.
2) S-Adenosyl-L-methionine => S-Adenosyl-L-homocysteine. S-Adenosyl-L-methionine + DNA cytosine <=> S-Adenosyl-L-homocysteine + 5-Methylcytosine in DNA (R04858, EC 2.1.1.37). Catalysed by DNA (cytosine-5)-methyltransferase 1: AXG53_15185.
3) S-Adenosyl-L-homocysteine => L-Homocysteine. S-Adenosyl-L-homocysteine + H2O <=> Adenosine + L-Homocysteine (R00192, EC 3.13.2.1). Catalysed by adenosylhomocysteinase: AXG53_14200.
4) L-Serine + L-Homocysteine => L-Cystathionine. L-Serine + L-Homocysteine <=> L-Cystathionine + H2O (R01290, EC 4.2.1.22). Catalysed by cystathionine beta-synthase: AXG53_14960.

## Methionine biosynthesis, aspartate => homoserine => methionine (module M00017, partly present)
1) L-Aspartate => 4-Phospho-L-aspartate. ATP + L-Aspartate <=> ADP + 4-Phospho-L-aspartate (R00480, EC 2.7.2.4). Catalysed by bifunctional aspartokinase / homoserine dehydrogenase 1: AXG53_09550; bifunctional diaminopimelate decarboxylase / aspartate kinase: AXG53_12025.
2) 4-Phospho-L-aspartate => L-Aspartate 4-semialdehyde. L-Aspartate 4-semialdehyde + Orthophosphate + NADP+ <=> 4-Phospho-L-aspartate + NADPH + H+ (R02291, EC 1.2.1.11). Catalysed by aspartate-semialdehyde dehydrogenase: AXG53_10770.
3) L-Aspartate 4-semialdehyde <=> L-Homoserine. L-Homoserine + NAD+ <=> L-Aspartate 4-semialdehyde + NADH + H+ (R01773, EC 1.1.1.3). Catalysed by homoserine dehydrogenase: AXG53_04255; bifunctional aspartokinase / homoserine dehydrogenase 1: AXG53_09550. Alternatively: L-Homoserine + NADP+ <=> L-Aspartate 4-semialdehyde + NADPH + H+ (R01775, EC 1.1.1.3). Catalysed by homoserine dehydrogenase: AXG53_04255; bifunctional aspartokinase / homoserine dehydrogenase 1: AXG53_09550.
4) L-Homoserine <=> O-Succinyl-L-homoserine. Succinyl-CoA + L-Homoserine <=> CoA + O-Succinyl-L-homoserine (R01777, EC 2.3.1.46). Catalysed by homoserine O-acetyltransferase/O-succinyltransferase: AXG53_02160, AXG53_04265.
5) O-Succinyl-L-homoserine => L-Cystathionine. O-Succinyl-L-homoserine + L-Cysteine <=> L-Cystathionine + Succinate (R03260, EC 2.5.1.48). Catalysed by cystathionine gamma-synthase: AXG53_04260.
6) From the product of step 3: L-Homoserine => O-Phospho-L-homoserine. ATP + L-Homoserine <=> ADP + O-Phospho-L-homoserine (R01771, EC 2.7.1.39). Catalysed by homoserine kinase: AXG53_09545.
7) O-Phospho-L-homoserine => L-Cystathionine. Reaction R13363. No gene is listed for this step.
8) L-Cystathionine => L-Homocysteine. Reaction R01286. No gene is listed for this step.
9) L-Homocysteine => L-Methionine. 5-Methyltetrahydrofolate + L-Homocysteine <=> Tetrahydrofolate + L-Methionine (R00946, EC 2.1.1.13). Catalysed by 5-methyltetrahydrofolate--homocysteine methyltransferase: AXG53_01370, AXG53_01380. Alternatively: 5-Methyltetrahydropteroyltri-L-glutamate + L-Homocysteine <=> Tetrahydropteroyltri-L-glutamate + L-Methionine (R04405, EC 2.1.1.14). Catalysed by 5-methyltetrahydropteroyltriglutamate--homocysteine methyltransferase: AXG53_16600.

## Further reactions
- L-Cystathionine <=> L-Cysteine. L-Cystathionine + H2O <=> L-Cysteine + Ammonia + 2-Oxobutanoate (R01001, EC 4.4.1.1). Catalysed by cystathionine gamma-lyase: AXG53_14955.
- O-Acetyl-L-serine + Hydrogen sulfide => L-Cysteine. O-Acetyl-L-serine + Hydrogen sulfide <=> L-Cysteine + Acetate (R00897, EC 2.5.1.47). Catalysed by cysteine synthase: AXG53_05045, AXG53_06580.
- Methanethiol => L-Methionine. O-Acetyl-L-homoserine + Methanethiol <=> L-Methionine + Acetate (R00651, EC 2.5.1.49). Catalysed by O-acetylhomoserine (thiol)-lyase: AXG53_04760.
- 5'-Methylthioadenosine => 5'-S-Methyl-5'-thioinosine. 5'-Methylthioadenosine + H2O <=> 5'-S-Methyl-5'-thioinosine + Ammonia (R09660, EC 3.5.4.31). Catalysed by 5-methylthioadenosine/S-adenosylhomocysteine deaminase: AXG53_02345.
- 5'-S-Methyl-5'-thioinosine => S-Methyl-5-thio-D-ribose 1-phosphate. 5'-S-Methyl-5'-thioinosine + Orthophosphate <=> Hypoxanthine + S-Methyl-5-thio-D-ribose 1-phosphate (R09668, EC 2.4.2.44). Catalysed by 5'-methylthioinosine phosphorylase: AXG53_11505.
- 1,2-Dihydroxy-5-(methylthio)pent-1-en-3-one => 3-(Methylthio)propanoate. 1,2-Dihydroxy-5-(methylthio)pent-1-en-3-one + Oxygen <=> 3-(Methylthio)propanoate + Formate + CO (R07363, EC 1.13.11.53). Catalysed by 1,2-dihydroxy-3-keto-5-methylthiopentene dioxygenase: AXG53_09220.
- S-Inosyl-L-homocysteine => S-Adenosyl-L-homocysteine. S-Adenosyl-L-homocysteine + H2O <=> S-Inosyl-L-homocysteine + Ammonia (R00193, EC 3.5.4.28). Catalysed by 5-methylthioadenosine/S-adenosylhomocysteine deaminase: AXG53_02345.
- L-Homoserine => O-Acetyl-L-homoserine. Acetyl-CoA + L-Homoserine <=> CoA + O-Acetyl-L-homoserine (R01776, EC 2.3.1.31). Catalysed by homoserine O-acetyltransferase/O-succinyltransferase: AXG53_02160, AXG53_04265.
- O-Acetyl-L-homoserine => L-Homocysteine. O-Acetyl-L-homoserine + Hydrogen sulfide <=> L-Homocysteine + Acetate (R01287, EC 2.5.1.49). Catalysed by O-acetylhomoserine (thiol)-lyase: AXG53_04760.
- O-Acetyl-L-homoserine => L-Homocysteine. O-Acetyl-L-homoserine + Thiosulfate + Thioredoxin + H+ <=> L-Homocysteine + Sulfite + Thioredoxin disulfide + Acetate (R02026). Catalysed by cystathionine gamma-synthase: AXG53_04260; O-acetylhomoserine (thiol)-lyase: AXG53_04760.
- O-Acetyl-L-homoserine => L-Cystathionine. O-Acetyl-L-homoserine + L-Cysteine <=> L-Cystathionine + Acetate (R03217, EC 2.5.1.48). Catalysed by cystathionine gamma-synthase: AXG53_04260.
- O-Succinyl-L-homoserine => 2-Oxobutanoate. O-Succinyl-L-homoserine + H2O <=> 2-Oxobutanoate + Succinate + Ammonia (R00999, EC 2.5.1.48). Catalysed by cystathionine gamma-synthase: AXG53_04260.
- 2-Oxobutanoate <=> (S)-2-Aminobutanoate. (S)-2-Aminobutanoate + 2-Oxoglutarate <=> 2-Oxobutanoate + L-Glutamate (R10991, EC 2.6.1.42). Catalysed by branched-chain amino acid aminotransferase: AXG53_13730.
- (S)-2-Aminobutanoate => gamma-L-Glutamyl-L-2-aminobutyrate. ATP + L-Glutamate + (S)-2-Aminobutanoate <=> ADP + Orthophosphate + gamma-L-Glutamyl-L-2-aminobutyrate (R10993, EC 6.3.2.2). Catalysed by glutamate---cysteine ligase: AXG53_05895.
- gamma-L-Glutamyl-L-2-aminobutyrate => Ophthalmate. ATP + gamma-L-Glutamyl-L-2-aminobutyrate + Glycine <=> ADP + Orthophosphate + Ophthalmate (R10994, EC 6.3.2.3). Catalysed by glutathione synthase: AXG53_04480.
- O-Succinyl-L-homoserine => L-Homocysteine. O-Succinyl-L-homoserine + Hydrogen sulfide <=> L-Homocysteine + Succinate (R01288, EC 2.5.1.48). Catalysed by cystathionine gamma-synthase: AXG53_04260.
- L-Cysteine <=> Pyruvate. L-Cysteine + H2O <=> Hydrogen sulfide + Pyruvate + Ammonia (R00782, EC 4.4.1.1). Catalysed by cystathionine gamma-lyase: AXG53_14955.
- Mercaptopyruvate => Pyruvate. Mercaptopyruvate + Thioredoxin <=> Hydrogen sulfide + Pyruvate + Thioredoxin disulfide (R03105, EC 2.8.1.2). Catalysed by thiosulfate/3-mercaptopyruvate sulfurtransferase: AXG53_02990.
- L-Cystine => Thiocysteine. L-Cystine + H2O <=> Pyruvate + Ammonia + Thiocysteine (R02408, EC 4.4.1.1). Catalysed by cystathionine gamma-lyase: AXG53_14955.
- O-Phospho-L-serine <=> 3-Phosphonooxypyruvate. O-Phospho-L-serine + 2-Oxoglutarate <=> 3-Phosphonooxypyruvate + L-Glutamate (R04173, EC 2.6.1.52). Catalysed by phosphoserine aminotransferase: AXG53_08845.
- 3-Phosphonooxypyruvate <=> 3-Phospho-D-glycerate. 3-Phospho-D-glycerate + NAD+ <=> 3-Phosphonooxypyruvate + NADH + H+ (R01513, EC 1.1.1.95). Catalysed by D-3-phosphoglycerate dehydrogenase / 2-oxoglutarate reductase: AXG53_09195.
- O-Phospho-L-serine => L-Cysteine. O-Phospho-L-serine + Hydrogen sulfide <=> L-Cysteine + Orthophosphate (R07274, EC 2.5.1.47). Catalysed by cysteine synthase: AXG53_05045, AXG53_06580.
- L-Methionine S-oxide => L-Methionine. L-Methionine + Thioredoxin disulfide + H2O <=> L-Methionine S-oxide + Thioredoxin (R02025, EC 1.8.4.14). Catalysed by L-methionine (R)-S-oxide reductase: AXG53_15020.
- (2R)-3-Sulfolactate <=> 3-Sulfopyruvate. (2R)-3-Sulfolactate + NAD+ <=> 3-Sulfopyruvate + NADH + H+ (R07136, EC 1.1.1.37). Catalysed by malate dehydrogenase: AXG53_13365.

## Modules complete in this genome
- Methionine degradation (M00035)
- Methionine salvage pathway (M00034)
- Cysteine biosynthesis, homocysteine + serine => cysteine (M00338)
